One subsystem of AGORA2 Paenibacillus phocaensis DSM 101777, a genome-scale metabolic model of Paenibacillus phocaensis DSM 101777, version 2.01: 14 reactions and 30 genes.
Reactions are grouped by the subsystem they have in other AGORA2 strains.

1. ATP synthase (four protons for one ATP), EC 3.6.3.14
   ADP [cytoplasm] + 4 proton [extracellular] + hydrogenphosphate [cytoplasm] <=> ATP [cytoplasm] + Water [cytoplasm] + 3 proton [cytoplasm]
   Genes: (BN3795_RS06225 and BN3795_RS06220 and BN3795_RS06230 and BN3795_RS06215 and BN3795_RS06235) or BN3795_RS06240 or BN3795_RS06250 or BN3795_RS06245

2. hydrogenase (ubiquinone-8: 2 protons), EC 1.12.99.6
   Hydrogen [cytoplasm] + 2 proton [cytoplasm] + Ubiquinone-8 [cytoplasm] => 2 proton [extracellular] + Ubiquinol-8 [cytoplasm]
   Genes: BN3795_RS04585 or BN3795_RS06735

3. NADH dehydrogenase (ubiquinone-8 ), EC 1.6.5.3
   proton + Nicotinamide adenine dinucleotide - reduced + Ubiquinone-8 => Nicotinamide adenine dinucleotide + Ubiquinol-8  (cytoplasm)
   Genes: BN3795_RS06705 or BN3795_RS00735 or BN3795_RS03520 or BN3795_RS06465

4. NADH dehydrogenase (demethylmenaquinone-8 & 0 protons), EC 1.6.5.3
   2-Demethylmenaquinone 8 + proton + Nicotinamide adenine dinucleotide - reduced => 2-Demethylmenaquinol 8 + Nicotinamide adenine dinucleotide  (cytoplasm)
   Genes: BN3795_RS06465 or BN3795_RS03520 or BN3795_RS00735 or BN3795_RS06705

5. Nitrate reductase (Ubiquinol-8), EC 1.7.99.4
   2 proton [cytoplasm] + Nitrate [cytoplasm] + Ubiquinol-8 [cytoplasm] => Water [cytoplasm] + 2 proton [extracellular] + Nitrite [cytoplasm] + Ubiquinone-8 [cytoplasm]
   Genes: BN3795_RS16445 and BN3795_RS16450 and BN3795_RS16455 and BN3795_RS16440

6. nitrite Reductase (NADH), EC 1.7.1.15
   5 proton + 3 Nicotinamide adenine dinucleotide - reduced + Nitrite => 2 Water + 3 Nicotinamide adenine dinucleotide + Ammonium  (cytoplasm)
   Genes: (BN3795_RS13380 or BN3795_RS06935) and (BN3795_RS06940 or BN3795_RS13375)

7. Nitrite reductase (NADP), EC 1.7.1.4
   5 proton + 3 Nicotinamide adenine dinucleotide phosphate - reduced + Nitrite => 2 Water + 3 Nicotinamide adenine dinucleotide phosphate + Ammonium  (cytoplasm)
   Genes: BN3795_RS06940 or BN3795_RS13375 or BN3795_RS13380 or BN3795_RS06935

8. polyphosphate kinase
   ATP + Diphosphate => ADP + triphosphate(5-)  (cytoplasm)
   Genes: BN3795_RS10720

9. polyphosphate kinase
   ATP + hydrogenphosphate <=> ADP + Diphosphate  (cytoplasm)
   Genes: BN3795_RS10720

10. cytochrome-c oxidase (2 protons), EC 1.9.3.1
   2 Ferrocytochrome C + 2 proton + 0.5 O2 => 2 Ferricytochrome c + Water  (cytoplasm)
   Genes: BN3795_RS00660 or BN3795_RS00645 or BN3795_RS00655 or BN3795_RS00650

11. Cytochrome-c reductase (menaquinol 7: 3 protons), EC 1.10.2.2
   2 Ferricytochrome c [cytoplasm] + proton [cytoplasm] + Menaquinol 7 [cytoplasm] <=> 2 Ferrocytochrome C [cytoplasm] + 3 proton [extracellular] + Menaquinone 7 [cytoplasm]
   Genes: BN3795_RS14225 and BN3795_RS14215 and BN3795_RS14220

12. cytochrome-c oxidase (H+/e- = 2), EC 1.9.3.1
   2 Ferrocytochrome C [cytoplasm] + 6 proton [cytoplasm] + 0.5 O2 [cytoplasm] => 2 Ferricytochrome c [cytoplasm] + Water [cytoplasm] + 4 proton [extracellular]
   Genes: BN3795_RS00645 and BN3795_RS00655 and BN3795_RS00650 and BN3795_RS00660

13. NADH dehydrogenase (menaquinone-8 & 0 protons), EC 1.6.5.3
   proton + Menaquinone 8 + Nicotinamide adenine dinucleotide - reduced => Menaquinol 8 + Nicotinamide adenine dinucleotide  (cytoplasm)
   Genes: BN3795_RS00735 or BN3795_RS06465 or BN3795_RS03520 or BN3795_RS06705

14. Nitrate reductase (Menaquinol-8), EC 1.7.99.4
   2 proton [cytoplasm] + Menaquinol 8 [cytoplasm] + Nitrate [cytoplasm] => Water [cytoplasm] + 2 proton [extracellular] + Menaquinone 8 [cytoplasm] + Nitrite [cytoplasm]
   Genes: BN3795_RS13375 or BN3795_RS06940 or (BN3795_RS16445 and BN3795_RS16450 and BN3795_RS16455 and BN3795_RS16440)

Subsystem: Respiration